IMP biosynthesis via salvage pathway in Psilocybe cyanescens

Class: Purine metabolism. Proteins placed by automatic annotation (unreviewed entries).

Other members. Genes: CVT25_008880 (A0A409VRD9)
